A KEGG organism pathway
Organism: Aspergillus fischeri (Eukaryotes > Fungi > Ascomycetes > Eurotiomycetes)
Derived from the reference map by orthology, which does not show that the pathway is active here.

[Reactions]
* 5-Oxopentanoate <=> Glutarate. 5-Oxopentanoate + NAD+ + H2O <=> Glutarate + NADH + H+ (R02401, EC 1.2.1.20). Catalysed by succinate-semialdehyde dehydrogenase / glutarate-semialdehyde dehydrogenase: NFIA_003860, NFIA_004620, NFIA_041690, NFIA_108010.
* Glutaryl-CoA => Crotonoyl-CoA. Glutaryl-CoA + Electron-transferring flavoprotein <=> Crotonoyl-CoA + Reduced electron-transferring flavoprotein + CO2 (R02488, EC 1.3.8.6). Catalysed by glutaryl-CoA dehydrogenase: NFIA_071210.
* Crotonoyl-CoA => (S)-3-Hydroxybutanoyl-CoA. (S)-3-Hydroxybutanoyl-CoA <=> Crotonoyl-CoA + H2O (R03026, EC 4.2.1.17). Catalysed by enoyl-CoA hydratase: NFIA_086240, NFIA_094670.
* Acetoacetyl-CoA => Acetyl-CoA. 2 Acetyl-CoA <=> CoA + Acetoacetyl-CoA (R00238, EC 2.3.1.9). Catalysed by acetyl-CoA C-acetyltransferase: NFIA_060080, NFIA_096700.
* [Dihydrolipoyllysine-residue succinyltransferase] S-glutaryldihydrolipoyllysine => Glutaryl-CoA. Glutaryl-CoA + Enzyme N6-(dihydrolipoyl)lysine <=> CoA + [Dihydrolipoyllysine-residue succinyltransferase] S-glutaryldihydrolipoyllysine (R02571, EC 2.3.1.61). Catalysed by 2-oxoglutarate dehydrogenase E2 component (dihydrolipoamide succinyltransferase): NFIA_071820.
* Enzyme N6-(dihydrolipoyl)lysine => Enzyme N6-(lipoyl)lysine. Enzyme N6-(dihydrolipoyl)lysine + NAD+ <=> Enzyme N6-(lipoyl)lysine + NADH + H+ (R07618, EC 1.8.1.4). Catalysed by dihydrolipoyl dehydrogenase: NFIA_034470.
* L-Lysine => N6-(L-1,3-Dicarboxypropyl)-L-lysine. N6-(L-1,3-Dicarboxypropyl)-L-lysine + NAD+ + H2O <=> L-Lysine + 2-Oxoglutarate + NADH + H+ (R00715, EC 1.5.1.7). Catalysed by saccharopine dehydrogenase (NAD+, L-lysine forming): NFIA_065620.
* N6-(L-1,3-Dicarboxypropyl)-L-lysine <=> L-2-Aminoadipate 6-semialdehyde. N6-(L-1,3-Dicarboxypropyl)-L-lysine + NADP+ + H2O <=> L-Glutamate + L-2-Aminoadipate 6-semialdehyde + NADPH + H+ (R02315, EC 1.5.1.10). Catalysed by saccharopine dehydrogenase (NADP+, L-glutamate forming): NFIA_105250.
* L-Pipecolate => (S)-2,3,4,5-Tetrahydropyridine-2-carboxylate. L-Pipecolate + Oxygen <=> (S)-2,3,4,5-Tetrahydropyridine-2-carboxylate + Hydrogen peroxide (R02204, EC 1.5.3.7). Catalysed by sarcosine oxidase / L-pipecolate oxidase: NFIA_023580, NFIA_028080, NFIA_034400, NFIA_067160, NFIA_099070.
* Protein lysine => Protein N6-methyl-L-lysine. Protein lysine + S-Adenosyl-L-methionine <=> Protein N6-methyl-L-lysine + S-Adenosyl-L-homocysteine (R03875, EC 2.1.1.354, 2.1.1.355, 2.1.1.359, 2.1.1.360). Catalysed by [histone H3]-lysine4 N-trimethyltransferase ASH1L: NFIA_070790; [histone H3]-lysine9 N-trimethyltransferase SUV39H: NFIA_014540; [histone H3]-lysine4 N-trimethyltransferase SETD1: NFIA_051950; [histone H3]-lysine79 N-trimethyltransferase: NFIA_075180; [histone H3]-lysine36 N-trimethyltransferase: NFIA_037130.
* Protein N6-methyl-L-lysine => Protein N6,N6-dimethyl-L-lysine. S-Adenosyl-L-methionine + Protein N6-methyl-L-lysine <=> S-Adenosyl-L-homocysteine + Protein N6,N6-dimethyl-L-lysine (R04866, EC 2.1.1.354, 2.1.1.355, 2.1.1.359, 2.1.1.360, 2.1.1.362). Catalysed by [histone H3]-lysine4 N-trimethyltransferase ASH1L: NFIA_070790; [histone H3]-lysine9 N-trimethyltransferase SUV39H: NFIA_014540; [histone H3]-lysine4 N-trimethyltransferase SETD1: NFIA_051950; [histone H3]-lysine79 N-trimethyltransferase: NFIA_075180; [histone H4]-N-methyl-L-lysine20 N-methyltransferase: NFIA_084130; [histone H3]-lysine36 N-trimethyltransferase: NFIA_037130.
* Protein N6,N6-dimethyl-L-lysine => Protein N6,N6,N6-trimethyl-L-lysine. S-Adenosyl-L-methionine + Protein N6,N6-dimethyl-L-lysine <=> S-Adenosyl-L-homocysteine + Protein N6,N6,N6-trimethyl-L-lysine (R04867, EC 2.1.1.354, 2.1.1.355, 2.1.1.359, 2.1.1.360). Catalysed by [histone H3]-lysine4 N-trimethyltransferase ASH1L: NFIA_070790; [histone H3]-lysine9 N-trimethyltransferase SUV39H: NFIA_014540; [histone H3]-lysine4 N-trimethyltransferase SETD1: NFIA_051950; [histone H3]-lysine79 N-trimethyltransferase: NFIA_075180; [histone H3]-lysine36 N-trimethyltransferase: NFIA_037130.
* N6,N6,N6-Trimethyl-L-lysine => (3S)-3-Hydroxy-N6,N6,N6-trimethyl-L-lysine. N6,N6,N6-Trimethyl-L-lysine + 2-Oxoglutarate + Oxygen <=> (3S)-3-Hydroxy-N6,N6,N6-trimethyl-L-lysine + Succinate + CO2 (R03451, EC 1.14.11.8). Catalysed by trimethyllysine dioxygenase: NFIA_018530.
* 4-Trimethylammoniobutanal => 4-Trimethylammoniobutanoate. 4-Trimethylammoniobutanal + NAD+ + H2O <=> 4-Trimethylammoniobutanoate + NADH + H+ (R03283, EC 1.2.1.3). Catalysed by aldehyde dehydrogenase (NAD+): NFIA_032990, NFIA_041770, NFIA_057120, NFIA_095930, NFIA_107580, NFIA_113710.

Name of this pathway: Lysine degradation - Aspergillus fischeri
KEGG pathway nfi00310
Class: Metabolism > Amino acid metabolism
